# Arachidonate 15-lipoxygenase (Alox15, UniProt P39654)

Organism: Mus musculus
EC: 1.13.11.33; 1.13.11.31

## Function
Non-heme iron-containing dioxygenase that catalyzes the stereo-specific peroxidation of free and esterified polyunsaturated fatty acids generating a spectrum of bioactive lipid mediators. Converts arachidonic acid into 12-hydroperoxyeicosatetraenoic acid/12-HPETE and 15-hydroperoxyeicosatetraenoic acid/15-HPETE. Also converts linoleic acid to 13-hydroperoxyoctadecadienoic acid. May also act on (12S)-hydroperoxyeicosatetraenoic acid/(12S)-HPETE to produce hepoxilin A3. Probably plays an important role in the immune and inflammatory responses. Through the oxygenation of membrane-bound phosphatidylethanolamine in macrophages may favor clearance of apoptotic cells during inflammation by resident macrophages and prevent an autoimmune response associated with the clearance of apoptotic cells by inflammatory monocytes. In parallel, may regulate actin polymerization which is crucial for several biological processes, including macrophage function. May also regulate macrophage function through regulation of the peroxisome proliferator activated receptor signaling pathway. Finally, it is also involved in the cellular response to IL13/interleukin-13. In addition to its role in the immune and inflammatory responses, may play a role in epithelial wound healing in the cornea maybe through production of lipoxin A4. May also play a role in endoplasmic reticulum stress response and the regulation of bone mass.

## Reactions catalysed
Arachidonic acid + Oxygen => 15(S)-HPETE